# Porphyrin metabolism - Sulfurimonas paralvinellae
KEGG pathway spal00860
Organism: Sulfurimonas paralvinellae (Prokaryotes > Bacteria > Campylobacterota > Sulfurimonas)
Projected from a reference pathway through KEGG orthologs, so not all of it need apply to this organism.
Class: Metabolism > Metabolism of cofactors and vitamins

[Heme biosynthesis, plants and bacteria, glutamate => heme (module M00121, complete in this genome)]
(1) L-Glutamate => L-Glutamyl-tRNA(Glu). tRNA(Glu) + L-Glutamate + ATP <=> L-Glutamyl-tRNA(Glu) + Diphosphate + AMP (R05578, EC 6.1.1.17). Catalysed by glutamyl-tRNA synthetase: FM071_05080, FM071_09755.
(2) L-Glutamyl-tRNA(Glu) => (S)-4-Amino-5-oxopentanoate. L-Glutamyl-tRNA(Glu) + NADPH + H+ <=> (S)-4-Amino-5-oxopentanoate + tRNA(Glu) + NADP+ (R04109, EC 1.2.1.70). Catalysed by glutamyl-tRNA reductase: FM071_03840.
(3) (S)-4-Amino-5-oxopentanoate => 5-Aminolevulinate. 5-Aminolevulinate <=> (S)-4-Amino-5-oxopentanoate (R02272, EC 5.4.3.8). Catalysed by glutamate-1-semialdehyde 2,1-aminomutase: hemL (FM071_04735).
(4) 5-Aminolevulinate => Porphobilinogen. 2 5-Aminolevulinate <=> Porphobilinogen + 2 H2O (R00036, EC 4.2.1.24). Catalysed by porphobilinogen synthase: hemB (FM071_01490).
(5) Porphobilinogen => Hydroxymethylbilane. 4 Porphobilinogen + H2O <=> Hydroxymethylbilane + 4 Ammonia (R00084, EC 2.5.1.61). Catalysed by hydroxymethylbilane synthase: hemC (FM071_03860).
(6) Hydroxymethylbilane => Uroporphyrinogen III. Hydroxymethylbilane <=> Uroporphyrinogen III + H2O (R03165, EC 4.2.1.75). Catalysed by uroporphyrinogen-III synthase: FM071_08545.
(7) Uroporphyrinogen III => Coproporphyrinogen III. Uroporphyrinogen III <=> Coproporphyrinogen III + 4 CO2 (R03197, EC 4.1.1.37). Catalysed by uroporphyrinogen decarboxylase: FM071_02640.
(8) Coproporphyrinogen III => Protoporphyrinogen IX. Coproporphyrinogen III + Oxygen <=> Protoporphyrinogen IX + 2 CO2 + 2 H2O (R03220, EC 1.3.3.3). Catalysed by coproporphyrinogen III oxidase: FM071_03725. Alternatively: Coproporphyrinogen III + 2 S-Adenosyl-L-methionine <=> Protoporphyrinogen IX + 2 CO2 + 2 L-Methionine + 2 5'-Deoxyadenosine (R06895, EC 1.3.98.3). Catalysed by oxygen-independent coproporphyrinogen III oxidase: hemN (FM071_07315).
(9) Protoporphyrinogen IX => Protoporphyrin. Protoporphyrinogen IX + 3 Acceptor <=> Protoporphyrin + 3 Reduced acceptor (R12605, EC 1.3.99.-). Catalysed by protoporphyrinogen IX oxidase: hemJ (FM071_01520).
(10) Protoporphyrin => Heme. Protoporphyrin + Fe2+ <=> Heme + 2 H+ (R00310, EC 4.98.1.1). Catalysed by protoporphyrin/coproporphyrin ferrochelatase: FM071_04265.

[Cobalamin biosynthesis, cobyrinate a,c-diamide => cobalamin (module M00122, partly present)]
(1) Cob(II)yrinate a,c diamide => Adenosyl cobyrinate a,c diamide. Reaction R12184. No gene is listed for this step.
(2) Adenosyl cobyrinate a,c diamide => Adenosyl cobyrinate hexaamide. Adenosyl cobyrinate a,c diamide + 4 L-Glutamine + 4 ATP + 4 H2O <=> Adenosyl cobyrinate hexaamide + 4 L-Glutamate + 4 Orthophosphate + 4 ADP (R05225, EC 6.3.5.10). Catalysed by adenosylcobyric acid synthase: FM071_00410.
(3) Adenosyl cobyrinate hexaamide => Adenosyl cobinamide. ATP + Adenosyl cobyrinate hexaamide + (R)-1-Aminopropan-2-ol <=> ADP + Orthophosphate + Adenosyl cobinamide (R07302, EC 6.3.1.10). Catalysed by adenosylcobinamide-phosphate synthase: cobD (FM071_00405).
(4) Adenosyl cobinamide => Adenosyl cobinamide phosphate. Adenosyl cobinamide + ATP <=> Adenosyl cobinamide phosphate + ADP (R05221, EC 2.7.1.156). Catalysed by adenosylcobinamide kinase / adenosylcobinamide-phosphate guanylyltransferase: FM071_00310. Alternatively: Adenosyl cobinamide + GTP <=> Adenosyl cobinamide phosphate + GDP (R06558, EC 2.7.1.156). Catalysed by adenosylcobinamide kinase / adenosylcobinamide-phosphate guanylyltransferase: FM071_00310.
* Alternative to steps 3-4: Adenosyl cobyrinate hexaamide => Adenosyl cobinamide phosphate. Adenosyl cobyrinate hexaamide + D-1-Aminopropan-2-ol O-phosphate + ATP <=> Adenosyl cobinamide phosphate + ADP + Orthophosphate (R06529, EC 6.3.1.10). Catalysed by adenosylcobinamide-phosphate synthase: cobD.
(5) Adenosyl cobinamide phosphate => Adenosine-GDP-cobinamide. Adenosyl cobinamide phosphate + GTP <=> Adenosine-GDP-cobinamide + Diphosphate (R05222, EC 2.7.7.62). Catalysed by adenosylcobinamide kinase / adenosylcobinamide-phosphate guanylyltransferase: FM071_00310.
(6) New starting compound: Dimethylbenzimidazole => N1-(5-Phospho-alpha-D-ribosyl)-5,6-dimethylbenzimidazole. Reaction R04148. No gene is listed for this step.
(7) N1-(5-Phospho-alpha-D-ribosyl)-5,6-dimethylbenzimidazole => alpha-Ribazole. N1-(5-Phospho-alpha-D-ribosyl)-5,6-dimethylbenzimidazole + H2O <=> alpha-Ribazole + Orthophosphate (R04594, EC 3.1.3.73). Catalysed by alpha-ribazole phosphatase: FM071_00320.
(8) Adenosine-GDP-cobinamide + alpha-Ribazole => Cobamide coenzyme. Cobamide coenzyme + GMP <=> Adenosine-GDP-cobinamide + alpha-Ribazole (R05223, EC 2.7.8.26). Catalysed by adenosylcobinamide-GDP ribazoletransferase: cobS (FM071_00315).

[Siroheme biosynthesis, glutamyl-tRNA => siroheme (module M00846, partly present)]
(1) L-Glutamyl-tRNA(Glu) => (S)-4-Amino-5-oxopentanoate. Reaction R04109 (FM071_03840), as in step 2 of module M00121.
(2) (S)-4-Amino-5-oxopentanoate => 5-Aminolevulinate. Reaction R02272 (hemL), as in step 3 of module M00121.
(3) 5-Aminolevulinate => Porphobilinogen. Reaction R00036 (hemB), as in step 4 of module M00121.
(4) Porphobilinogen => Hydroxymethylbilane. Reaction R00084 (hemC), as in step 5 of module M00121.
(5) Hydroxymethylbilane => Uroporphyrinogen III. Reaction R03165 (FM071_08545), as in step 6 of module M00121.
(6) Uroporphyrinogen III => Precorrin 2. 2 S-Adenosyl-L-methionine + Uroporphyrinogen III <=> 2 S-Adenosyl-L-homocysteine + Precorrin 2 (R03194, EC 2.1.1.107). Catalysed by uroporphyrin-III C-methyltransferase: cobA (FM071_03510).
(7) Precorrin 2 => Sirohydrochlorin. Precorrin 2 + NAD+ <=> Sirohydrochlorin + NADH + H+ (R03947, EC 1.3.1.76). Catalysed by precorrin-2 dehydrogenase: FM071_03450.
(8) Sirohydrochlorin => Siroheme. Reaction R02864. No gene is listed for this step.

[Further reactions]
* Coproporphyrin III => Fe-coproporphyrin III. Fe-coproporphyrin III + 2 H+ <=> Coproporphyrin III + Fe2+ (R11329, EC 4.99.1.9). Catalysed by protoporphyrin/coproporphyrin ferrochelatase: FM071_04265.
* Siroheme => 12,18-Didecarboxysiroheme. Siroheme <=> 12,18-Didecarboxysiroheme + 2 CO2 (R12000, EC 4.1.1.111). Catalysed by siroheme decarboxylase: FM071_03445.
* Uroporphyrinogen I => Coproporphyrinogen I. Uroporphyrinogen I <=> Coproporphyrinogen I + 4 CO2 (R04972, EC 4.1.1.37). Catalysed by uroporphyrinogen decarboxylase: FM071_02640.
* Heme => Heme O. Heme + H2O + trans,trans-Farnesyl diphosphate <=> Heme O + Diphosphate (R07411, EC 2.5.1.141). Catalysed by heme o synthase: FM071_01050.
* L-Threonine O-3-phosphate => D-1-Aminopropan-2-ol O-phosphate. L-Threonine O-3-phosphate <=> D-1-Aminopropan-2-ol O-phosphate + CO2 (R06530, EC 4.1.1.81). Catalysed by threonine-phosphate decarboxylase: FM071_00415.

[Modules complete in this genome]
* Heme biosynthesis, plants and bacteria, glutamate => heme (M00121)
